Staphylococcus aureus BSN9S

Carbohydrate-active enzymes of this genome, by CAZy family (locus or protein name [GenBank protein]).
Taxonomy ID: 1280
Lineage: cellular organisms; Bacteria; Bacillati; Bacillota; Bacilli; Caryophanales; Staphylococcaceae; Staphylococcus
Glycoside Hydrolases (GH) in 15 proteins; GlycosylTransferases (GT) in 22 proteins; Polysaccharide Lyases (PL) in 1 proteins; Carbohydrate Esterases (CE) in 2 proteins; Carbohydrate-Binding Modules (CBM) in 5 proteins

GH1 (2): FSN21_01405 [QEA17880.1]; FSN21_11625 (LacG) [QEA19717.1]
GH13 (2): FSN21_07790 [QEA19058.1]; FSN21_02445 (TreC) [QEA18069.1]
GH32 (1): FSN21_10770 [QEA19571.1]
GH73 (6): FSN21_09140 [QEA19313.1]; FSN21_03390 [QEA18224.1]; FSN21_14550 [QEA20388.1]; FSN21_12220 [QEA20347.1]; FSN21_05350 [QEA18599.1]; FSN21_14100 [QEA20172.1]
GH170 (1): FSN21_01040 [QEA20253.1]
GHnc (3): FSN21_13670 (IsaA) [QEA20092.1]; FSN21_10385 [QEA19501.1]; FSN21_11090 (SceD) [QEA19626.1]
GT2 (5): FSN21_13640 [QEA20087.1]; FSN21_14210 (PgaC) [QEA20194.1]; FSN21_03550 [QEA18256.1]; FSN21_03875 [QEA18319.1]; FSN21_01365 [QEA17873.1]
GT4 (8): FSN21_00875 [QEA17782.1]; FSN21_14120 (GtfA) [QEA20176.1]; FSN21_00890 [QEA17785.1]; FSN21_05255 [QEA18580.1]; FSN21_00725 [QEA17757.1]; FSN21_07530 (BshA) [QEA19009.1]; FSN21_03030 [QEA18161.1]; FSN21_03025 [QEA18160.1]
GT8 (1): FSN21_14115 (GtfB) [QEA20175.1]
GT26 (1): FSN21_03530 [QEA18252.1]
GT28 (2): FSN21_05140 [QEA18562.1]; FSN21_07325 [QEA18970.1]
GT51 (3): FSN21_08895 [QEA19267.1]; FSN21_09925 [QEA19417.1]; FSN21_07490 [QEA19002.1]
GT119 (2): FSN21_05665 [QEA18660.1]; FSN21_11020 [QEA19613.1]
PL8 (1): FSN21_11695 (HysA) [QEA19729.1]
CE4 (1): FSN21_14220 (IcaB) [QEA20196.1]
CE9 (1): FSN21_03860 (NagA) [QEA18316.1]
CBM50 (3): FSN21_00625 (SpA) [QEA17737.1]; FSN21_07650 (EbpS) [QEA19031.1]; FSN21_04160 [QEA18375.1]
CBM50+CBM50 (1): FSN21_03675 [QEA18281.1]
CBM50+CBM50+CBM50 (1): FSN21_02390 (AaA) [QEA18059.1]